Organism: Streptomyces niveus. Proteins placed by automatic annotation (unreviewed entries).

Other members. Genes: BBN63_07590 (A0A1U9QR79)

Pathway: L-ascorbate biosynthesis (cofactor biosynthesis) in Streptomyces niveus.
